One subsystem of EMBL GEMs Flexithrix dorotheae DSM 6795, a genome-scale metabolic model of Flexithrix dorotheae DSM 6795: 3 reactions and 3 genes.
The model file names no subsystems; reactions are grouped by the subsystem or pathway that their identifiers have in BiGG, VMH, KEGG or MetaCyc, so a group may be only a fragment of its pathway.

1. HPA permease
   H+ [periplasm] + 3 Hydroxyphenylacetic acid [periplasm] => H+ [cytosol] + 3 Hydroxyphenylacetic acid [cytosol]
   Genes: WP_020531471.1

2. HPA monooxygenase, EC 1.14.14.9
   H+ + NADH + O2 + 3 Hydroxyphenylacetic acid => H2O + NAD+ + 3-4-Dihydroxyphenylacetate  (cytosol)

3. Phenylacetic acid transport via outer membrane porin
   Phenylacetic acid [extracellular space] <=> Phenylacetic acid [periplasm]
   Genes: WP_020526840.1 or WP_020527802.1

Genes: WP_020531471.1, WP_020526840.1, WP_020527802.1

Subsystem: Aromatic Acid Breakdown